Folate Metabolism in Treponema maltophilum ATCC 51939
Subsystem of EMBL GEMs Treponema maltophilum ATCC 51939, a genome-scale metabolic model of Treponema maltophilum ATCC 51939. It holds 6 reactions and 5 genes.
The model file names no subsystems; reactions are grouped by the subsystem or pathway that their identifiers have in BiGG, VMH, KEGG or MetaCyc, so a group may be only a fragment of its pathway.

1. Formate-tetrahydrofolate ligase, EC 6.3.4.3
   ATP + Formate + 5,6,7,8-Tetrahydrofolate → 10-Formyltetrahydrofolate + ADP + Phosphate  (cytosol)
   Genes: WP_016524880.1 or WP_016526234.1

2. Methenyltetrahydrofolate cyclohydrolase, EC 3.5.4.9
   H2O + 5,10-Methenyltetrahydrofolate ⇌ 10-Formyltetrahydrofolate + H+  (cytosol)
   Genes: WP_016524880.1 or WP_016526234.1

3. Glycolaldehyde dehydrogenase, EC 1.2.1.21
   Glycolaldehyde + H2O + NAD+ → Glycolate + 2 H+ + NADH  (cytosol)
   Genes: WP_016524419.1

4. 2-amino-4-hydroxy-6-hydroxymethyldihydropteridine diphosphokinase
   ATP + 2 Amino 4 hydroxy 6 hydroxymethyl 7 8 dihydropteridine → AMP + H+ + 2 Amino 4 hydroxy 6 hydroxymethyl 7 8 dihydropteridine diphosphate  (cytosol)
   Genes: WP_016525595.1

5. Dihydropteroate synthase, EC 2.5.1.15
   4-Aminobenzoate + 2 Amino 4 hydroxy 6 hydroxymethyl 7 8 dihydropteridine diphosphate → Dihydropteroate + Diphosphate  (cytosol)
   Genes: WP_016525186.1

6. Methylenetetrahydrofolate dehydrogenase (NADP), EC 1.5.1.5
   5,10-Methylenetetrahydrofolate + NADP+ ⇌ 5,10-Methenyltetrahydrofolate + NADPH  (cytosol)
   Genes: WP_016526234.1

Genes: WP_016525186.1, WP_016524880.1, WP_016526234.1, WP_016524419.1, WP_016525595.1